Glycolysis / Gluconeogenesis in Rhodococcus sp. Leaf225
Subsystem of Rhodococcus_sp__Leaf225_SEED_model (roschlec/phdproject), a genome-scale metabolic model of Rhodococcus sp. Leaf225. It holds 21 reactions and 57 genes.
The model file names no subsystems; reactions are grouped by the subsystem or pathway that their identifiers have in BiGG, VMH, KEGG or MetaCyc, so a group may be only a fragment of its pathway.

1. ITP oxaloacetate carboxy lyase adding ITP phosphoenolpyruvate forming (rxn00519_c0), EC 4.1.1.32
   Oxaloacetate + ITP <-> CO2 + Phosphoenolpyruvate + IDP  (cytosol_0)
   Genes: fig|1736300.4.peg.2273

2. ATP pyruvate 2 O phosphotransferase (rxn00148_c0), EC 2.7.1.40
   ATP + Pyruvate <-> ADP + Phosphoenolpyruvate + H+  (cytosol_0)
   Genes: fig|1736300.4.peg.2973

3. 2 phospho D glycerate hydro lyase phosphoenolpyruvate forming (rxn00459_c0), EC 4.2.1.11
   2-Phospho-D-glycerate <-> H2O + Phosphoenolpyruvate  (cytosol_0)
   Genes: fig|1736300.4.peg.455 or (fig|1736300.4.peg.1253 or fig|1736300.4.peg.1582)

4. GTP oxaloacetate carboxy lyase adding GTPphosphoenolpyruvate forming (rxn00305_c0), EC 4.1.1.32
   Oxaloacetate + GTP -> CO2 + GDP + Phosphoenolpyruvate  (cytosol_0)
   Genes: fig|1736300.4.peg.1293 or fig|1736300.4.peg.2273

5. (S)-Lactate:NAD+ oxidoreductase (rxn00499_c0), EC 1.1.1.27
   NAD + L-Lactate <-> NADH + Pyruvate + H+  (cytosol_0)
   Genes: (fig|1736300.4.peg.3579 or fig|1736300.4.peg.3720) or (fig|1736300.4.peg.3720 or fig|1736300.4.peg.3579)

6. pyruvate thiamin diphosphate acetaldehydetransferase decarboxylating (rxn00011_c0), EC 1.2.4.1, 2.2.1.6, 4.1.1.1
   Pyruvate + TPP + H+ -> CO2 + 2-Hydroxyethyl-ThPP  (cytosol_0)
   Genes: (fig|1736300.4.peg.3472 and fig|1736300.4.peg.3473) or (fig|1736300.4.peg.3285 or fig|1736300.4.peg.104) or (fig|1736300.4.peg.2675 and fig|1736300.4.peg.2676)

7. 2-(alpha-Hydroxyethyl)thiamine diphosphate:lipoamide (rxn02342_c0), EC 1.2.4.1
   Lipoamide + 2-Hydroxyethyl-ThPP <-> TPP + S-Acetyldihydrolipoamide  (cytosol_0)
   Genes: (fig|1736300.4.peg.104 or fig|1736300.4.peg.3285) or (fig|1736300.4.peg.2676 and fig|1736300.4.peg.2675)

8. acetyl-CoA:enzyme N6-(dihydrolipoyl)lysine S-acetyltransferase (rxn01871_c0), EC 2.3.1.12
   Acetyl-CoA + Dihydrolipoamide <-> CoA + S-Acetyldihydrolipoamide  (cytosol_0)
   Genes: fig|1736300.4.peg.1062

9. 2-Phospho-D-glycerate 2,3-phosphomutase (rxn01106_c0), EC 5.4.2.1, 5.4.2.11, 5.4.2.12
   2-Phospho-D-glycerate <-> 3-Phosphoglycerate  (cytosol_0)
   Genes: fig|1736300.4.peg.2183 or fig|1736300.4.peg.1529 or fig|1736300.4.peg.1776

10. ATP:3-phospho-D-glycerate 1-phosphotransferase (rxn01100_c0), EC 2.7.2.3
   ATP + 3-Phosphoglycerate <-> ADP + 1,3-Bisphospho-D-glycerate  (cytosol_0)
   Genes: fig|1736300.4.peg.2253

11. D-Glyceraldehyde-3-phosphate:NAD+ oxidoreductase(phosphorylating) (rxn00781_c0), EC 1.2.1.12, 1.2.1.59
   NAD + Phosphate + Glyceraldehyde3-phosphate <-> NADH + H+ + 1,3-Bisphospho-D-glycerate  (cytosol_0)
   Genes: fig|1736300.4.peg.2254

12. 3 phospho D glycerate 1 2 phosphomutase (rxn01216_c0), EC 5.4.2.1, 5.4.2.4
   H+ + 1,3-Bisphospho-D-glycerate <-> DPG  (cytosol_0)
   Genes: fig|1736300.4.peg.2854 or fig|1736300.4.peg.2783

13. D-Glyceraldehyde-3-phosphate:NADP+ oxidoreductase(phosphorylating) (rxn00782_c0), EC 1.2.1.13, 1.2.1.59
   NADPH + H+ + 1,3-Bisphospho-D-glycerate -> NADP + Phosphate + Glyceraldehyde3-phosphate  (cytosol_0)
   Genes: fig|1736300.4.peg.789 or fig|1736300.4.peg.3193

14. D glyceraldehyde 3 phosphate aldose ketose isomerase (rxn00747_c0), EC 5.3.1.1
   Glyceraldehyde3-phosphate <-> Glycerone-phosphate  (cytosol_0)
   Genes: fig|1736300.4.peg.3671 or fig|1736300.4.peg.2252

15. Ethanol:NAD+ oxidoreductase (rxn00543_c0), EC 1.1.1.1, 1.1.1.71
   NAD + Ethanol <-> NADH + H+ + Acetaldehyde  (cytosol_0)
   Genes: (fig|1736300.4.peg.3555 or fig|1736300.4.peg.19 or fig|1736300.4.peg.776 or fig|1736300.4.peg.1176 or fig|1736300.4.peg.81 or fig|1736300.4.peg.69 or fig|1736300.4.peg.1485 or fig|1736300.4.peg.4416 or fig|1736300.4.peg.1306 or fig|1736300.4.peg.3289 or fig|1736300.4.peg.2467 or fig|1736300.4.peg.4055 or fig|1736300.4.peg.719) or (fig|1736300.4.peg.1485 or fig|1736300.4.peg.4416 or fig|1736300.4.peg.1306 or fig|1736300.4.peg.3289 or fig|1736300.4.peg.2467 or fig|1736300.4.peg.4055 or fig|1736300.4.peg.719 or fig|1736300.4.peg.19 or fig|1736300.4.peg.3555 or fig|1736300.4.peg.776 or fig|1736300.4.peg.1176 or fig|1736300.4.peg.69 or fig|1736300.4.peg.81)

16. Acetaldehyde:NAD+ oxidoreductase (rxn00506_c0), EC 1.2.1.3, 1.2.1.5
   H2O + NAD + Acetaldehyde -> NADH + Acetate + 2 H+  (cytosol_0)
   Genes: fig|1736300.4.peg.3570 or fig|1736300.4.peg.232 or fig|1736300.4.peg.905 or fig|1736300.4.peg.4414 or fig|1736300.4.peg.4393 or fig|1736300.4.peg.4378 or fig|1736300.4.peg.4388 or fig|1736300.4.peg.2119 or fig|1736300.4.peg.4391 or fig|1736300.4.peg.836 or fig|1736300.4.peg.186 or fig|1736300.4.peg.770 or fig|1736300.4.peg.1693

17. Acetate:CoA ligase (AMP-forming) (rxn00175_c0), EC 6.2.1.1
   ATP + CoA + Acetate <-> PPi + AMP + Acetyl-CoA + H+  (cytosol_0)
   Genes: fig|1736300.4.peg.282 or fig|1736300.4.peg.3878

18. alpha-D-Glucose 1-phosphate 1,6-phosphomutase (rxn00704_c0), EC 5.4.2.2, 5.4.2.5
   Glucose-1-phosphate <-> D-glucose-6-phosphate  (cytosol_0)
   Genes: fig|1736300.4.peg.3422

19. alpha-D-Glucose 6-phosphate ketol-isomerase (rxn01977_c0), EC 5.1.3.15, 5.3.1.9
   D-glucose-6-phosphate <-> beta-D-Glucose 6-phosphate  (cytosol_0)
   Genes: fig|1736300.4.peg.325

20. beta-D-Glucose 6-phosphate ketol-isomerase (rxn02380_c0), EC 5.3.1.9
   beta-D-Glucose 6-phosphate <-> D-fructose-6-phosphate  (cytosol_0)
   Genes: fig|1736300.4.peg.325

21. D glucose 1 epimerase (rxn01171_c0), EC 5.1.3.3
   D-Glucose <-> beta-D-Glucose  (cytosol_0)
   Genes: fig|1736300.4.peg.2747

Genes: fig|1736300.4.peg.104, fig|1736300.4.peg.3285, fig|1736300.4.peg.2676, fig|1736300.4.peg.2675, fig|1736300.4.peg.2273, fig|1736300.4.peg.2973, fig|1736300.4.peg.2254, fig|1736300.4.peg.3570, fig|1736300.4.peg.232, fig|1736300.4.peg.905, fig|1736300.4.peg.4414, fig|1736300.4.peg.4393, fig|1736300.4.peg.4378, fig|1736300.4.peg.4388, fig|1736300.4.peg.2119, fig|1736300.4.peg.4391, fig|1736300.4.peg.836, fig|1736300.4.peg.186, fig|1736300.4.peg.770, fig|1736300.4.peg.1693, fig|1736300.4.peg.1293, fig|1736300.4.peg.325, fig|1736300.4.peg.3579, fig|1736300.4.peg.3720, fig|1736300.4.peg.3671, fig|1736300.4.peg.2252, fig|1736300.4.peg.1062, fig|1736300.4.peg.2253, fig|1736300.4.peg.2183, fig|1736300.4.peg.1529, fig|1736300.4.peg.1776, fig|1736300.4.peg.3555, fig|1736300.4.peg.19, fig|1736300.4.peg.776, fig|1736300.4.peg.1176, fig|1736300.4.peg.81, fig|1736300.4.peg.69, fig|1736300.4.peg.1485, fig|1736300.4.peg.4416, fig|1736300.4.peg.1306, fig|1736300.4.peg.3289, fig|1736300.4.peg.2467, fig|1736300.4.peg.4055, fig|1736300.4.peg.719, fig|1736300.4.peg.3472, fig|1736300.4.peg.3473, fig|1736300.4.peg.455, fig|1736300.4.peg.1253, fig|1736300.4.peg.1582, fig|1736300.4.peg.282, fig|1736300.4.peg.3878, fig|1736300.4.peg.2854, fig|1736300.4.peg.2783, fig|1736300.4.peg.789, fig|1736300.4.peg.3193, fig|1736300.4.peg.3422, fig|1736300.4.peg.2747